Organism: Oryza sativa Japonica Group
Source: MapMan bin assignment (MapMan store resource 541)

Fatty acid epoxygenase (1):
- LOC4341855 (cytochrome P450 77A3)

Epoxide hydrolase (6):
- LOC4327714 (uncharacterized LOC4327714)
- LOC4327715 (uncharacterized LOC4327715)
- LOC4334656 (uncharacterized LOC4334656)
- LOC4334657 (uncharacterized LOC4334657)
- LOC4338270 (uncharacterized LOC4338270)
- LOC4352891 (uncharacterized LOC4352891)

MapMan bin: Cell wall organisation > cutin and suberin > cuticular lipid formation > epoxidation
Identifier: 21.9.1.8
Parent bin: Cell wall organisation > cutin and suberin > cuticular lipid formation
Child terms with annotated genes: Cell wall organisation > cutin and suberin > cuticular lipid formation > epoxidation > fatty acid epoxygenase (CYP77B) (1); Cell wall organisation > cutin and suberin > cuticular lipid formation > epoxidation > epoxide hydrolase (EH) (6)
